Iron-sulfur cluster biosynthesis in Hymenobacter setariae

Class: Cofactor biosynthesis. Proteins placed by automatic annotation (unreviewed entries).

Member: cysteine desulfurase (EC 2.8.1.7). Genes: iscS (FNT36_06265, A0A558C4G7)
  (sulfur carrier)-H + L-cysteine = (sulfur carrier)-SH + L-alanine [RHEA:43892]
